Methane metabolism - Shewanella denitrificans
KEGG pathway sdn00680
Organism: Shewanella denitrificans (Prokaryotes > Bacteria > other Gammaproteobacteria > Shewanella)
The steps and any description are KEGG's general ones. This genome's genes are matched to them by orthology.
Class: Metabolism > Energy metabolism

## Serine biosynthesis, glycerate-3P => serine (module M00020, complete in this genome)
Step 1: 3-Phospho-D-glycerate => 3-Phosphonooxypyruvate. 3-Phospho-D-glycerate + NAD+ <=> 3-Phosphonooxypyruvate + NADH + H+ (R01513, EC 1.1.1.95). Catalysed by D-3-phosphoglycerate dehydrogenase / 2-oxoglutarate reductase: Sden_3097.
Step 2: 3-Phosphonooxypyruvate => O-Phospho-L-serine. O-Phospho-L-serine + 2-Oxoglutarate <=> 3-Phosphonooxypyruvate + L-Glutamate (R04173, EC 2.6.1.52). Catalysed by phosphoserine aminotransferase: Sden_1947.
Step 3: O-Phospho-L-serine => L-Serine. O-Phospho-L-serine + H2O <=> L-Serine + Orthophosphate (R00582, EC 3.1.3.3). Catalysed by phosphoserine phosphatase: Sden_1032.

## Formaldehyde assimilation, serine pathway (module M00346, partly present)
Step 1: Glycine => L-Serine. 5,10-Methylenetetrahydrofolate + Glycine + H2O <=> Tetrahydrofolate + L-Serine (R00945, EC 2.1.2.1). Catalysed by glycine hydroxymethyltransferase: Sden_0631, Sden_1142.
Step 2: L-Serine => Hydroxypyruvate. L-Serine + Glyoxylate <=> Hydroxypyruvate + Glycine (R00588, EC 2.6.1.45). Catalysed by alanine-glyoxylate transaminase / serine-glyoxylate transaminase / serine-pyruvate transaminase: Sden_0404, Sden_0552.
Step 3: Hydroxypyruvate => D-Glycerate. D-Glycerate + NAD+ <=> Hydroxypyruvate + NADH + H+ (R01388, EC 1.1.1.29). Catalysed by glycerate dehydrogenase: Sden_2881.
Step 4: D-Glycerate => 2-Phospho-D-glycerate. Reaction R08572. No gene is listed for this step.
Step 5: 2-Phospho-D-glycerate <=> Phosphoenolpyruvate. 2-Phospho-D-glycerate <=> Phosphoenolpyruvate + H2O (R00658, EC 4.2.1.11). Catalysed by enolase 1/2/3: Sden_1196.
Step 6: Phosphoenolpyruvate => Oxaloacetate. Orthophosphate + Oxaloacetate <=> H2O + Phosphoenolpyruvate + CO2 (R00345, EC 4.1.1.31). Catalysed by phosphoenolpyruvate carboxylase: Sden_0248.
Step 7: Oxaloacetate => (S)-Malate. (S)-Malate + NAD+ <=> Oxaloacetate + NADH + H+ (R00342, EC 1.1.1.37). Catalysed by malate dehydrogenase: Sden_0826.
Step 8: (S)-Malate => L-Malyl-CoA. Reaction R01256. No gene is listed for this step.
Step 9: L-Malyl-CoA => Glyoxylate. Reaction R00473. No gene is listed for this step.
Step 10: Glyoxylate => Glycine. Reaction R00588 (Sden_0404, Sden_0552), as in step 2 of module M00346.

## Formaldehyde assimilation, xylulose monophosphate pathway (module M00344, partly present)
Step 1: Formaldehyde => Glycerone. Reaction R01440. No gene is listed for this step.
Step 2: Glycerone => Glycerone phosphate. Reaction R01011. No gene is listed for this step.
Step 3: Glycerone phosphate <=> D-Fructose 1,6-bisphosphate. D-Fructose 1,6-bisphosphate <=> Glycerone phosphate + D-Glyceraldehyde 3-phosphate (R01068, EC 4.1.2.13). Catalysed by fructose-bisphosphate aldolase, class II: Sden_1086.
Step 4: D-Fructose 1,6-bisphosphate => D-Fructose 6-phosphate. D-Fructose 1,6-bisphosphate + H2O <=> D-Fructose 6-phosphate + Orthophosphate (R00762, EC 3.1.3.11). Catalysed by fructose-1,6-bisphosphatase I: Sden_2986.

## Further reactions
  Acetate <=> Acetyl phosphate. ATP + Acetate <=> ADP + Acetyl phosphate (R00315, EC 2.7.2.1). Catalysed by acetate kinase: Sden_2409.
  Acetyl phosphate <=> Acetyl-CoA. Acetyl-CoA + Orthophosphate <=> CoA + Acetyl phosphate (R00230, EC 2.3.1.8). Catalysed by phosphate acetyltransferase: Sden_2410.
  Acetate <=> Acetyl-CoA. ATP + Acetate + CoA <=> AMP + Diphosphate + Acetyl-CoA (R00235, EC 6.2.1.1). Catalysed by acetyl-CoA synthetase: Sden_2044.
  (2R)-3-Sulfolactate => 3-Sulfopyruvate. (2R)-3-Sulfolactate + NAD+ <=> 3-Sulfopyruvate + NADH + H+ (R07136, EC 1.1.1.37). Catalysed by malate dehydrogenase: Sden_0826.
  L-Serine => 5,10-Methylenetetrahydromethanopterin. L-Serine + 5,6,7,8-Tetrahydromethanopterin <=> 5,10-Methylenetetrahydromethanopterin + Glycine + H2O (R09099, EC 2.1.2.1). Catalysed by glycine hydroxymethyltransferase: Sden_0631, Sden_1142.
  2-Phospho-D-glycerate <=> 3-Phospho-D-glycerate (R01518, EC 5.4.2.12). Catalysed by 2,3-bisphosphoglycerate-independent phosphoglycerate mutase: Sden_3698.
  Pyruvate => Phosphoenolpyruvate. ATP + Pyruvate + H2O <=> AMP + Phosphoenolpyruvate + Orthophosphate (R00199, EC 2.7.9.2). Catalysed by pyruvate, water dikinase: Sden_2009.
  S-(Hydroxymethyl)glutathione => S-Formylglutathione. S-(Hydroxymethyl)glutathione + NAD+ <=> S-Formylglutathione + NADH + H+ (R06983, EC 1.1.1.284). Catalysed by S-(hydroxymethyl)glutathione dehydrogenase / alcohol dehydrogenase: Sden_3767.
  S-Formylglutathione => Formate. S-Formylglutathione + H2O <=> Formate + Glutathione (R00527, EC 3.1.2.12). Catalysed by S-formylglutathione hydrolase: Sden_3766.

## Modules complete in this genome
  Serine biosynthesis, glycerate-3P => serine (M00020)
